AMP biosynthesis via salvage pathway in Pengzhenrongella frigida

Class: Purine metabolism. Proteins placed by automatic annotation (unreviewed entries).

Sub-pathway: AMP from ADP
Step 1 of 1: adenylate kinase (EC 2.7.4.3). Genes: adk (EUA98_10320, A0A4Q5MYX7)
  AMP + ATP = 2 ADP [RHEA:12973]

Sub-pathway: AMP from adenine
Step 1 of 1: adenine phosphoribosyltransferase (EC 2.4.2.7). Genes: apt (EUA98_01205, A0A4Q5N3T6)
  AMP + diphosphate = 5-phospho-alpha-D-ribose 1-diphosphate + adenine [RHEA:16609]
